Complex: Predicted complex CGAS-H2BC21-PHF8-RNF138
Organism: Homo sapiens
Complex Portal accession: CPX-12742

Components:
H2BC21 (Histone H2B type 2-E, UniProt Q16778)
CGAS (Cyclic GMP-AMP synthase, UniProt Q8N884)
RNF138 (E3 ubiquitin-protein ligase RNF138, UniProt Q8WVD3)
PHF8 (Histone lysine demethylase PHF8, UniProt Q9UPP1)

hu.MAP: huMAP3_13189.1
Evidence: machine learning method evidence used in automatic assertion (ECO:0008004)